EMBL GEMs Eisenibacter elegans DSM 3317: genome-scale metabolic model of Eisenibacter elegans DSM 3317
Built automatically with CarveMe from the RefSeq genome (Machado et al. 2018, PMID 30192979).

The model has 1377 reactions, 1020 metabolites and 576 genes. Metabolites by compartment: cytosol 762, periplasm 144, extracellular space 114.
The model file names no subsystems; reactions are grouped by the subsystem or pathway that their identifiers have in BiGG, VMH, KEGG or MetaCyc, so a group may be only a fragment of its pathway.

Subsystems (reactions, genes):
- Cofactor and Prosthetic Group Biosynthesis: 119, 108
- Exchange and demand reactions: 115, 0
- Glycerophospholipid metabolism: 114, 16
- Cell Envelope Biosynthesis: 108, 32
- Nucleotide Salvage Pathway: 95, 47
- Transport, Inner Membrane: 62, 16
- Transport, Outer Membrane Porin: 52, 3
- Membrane Lipid Metabolism: 43, 26
- Alternate Carbon Metabolism: 42, 36
- Lipopolysaccharide Biosynthesis / Recycling: 39, 23
- Transport: 33, 15
- Transport, extracellular: 30, 13
- Inorganic Ion Transport and Metabolism: 29, 16
- Arginine and proline metabolism: 24, 21
- Purine and Pyrimidine Biosynthesis: 22, 23
- Murein Recycling: 21, 12
- Methionine Metabolism: 20, 14
- Tyrosine, Tryptophan, and Phenylalanine Metabolism: 18, 19
- Lysine metabolism: 16, 7
- Transport, Outer Membrane: 15, 7
- Histidine metabolism: 14, 13
- Oxidative Phosphorylation: 14, 14
- Glycolysis / Gluconeogenesis: 14, 16
- Reactions with no subsystem: 13, 9
- Threonine and Lysine Metabolism: 12, 14
- Folate Metabolism: 12, 9
- Valine, leucine, and isoleucine metabolism: 12, 10
- Cysteine Metabolism: 11, 17
- Murein Biosynthesis: 11, 5
- PHAs Metabolism: 10, 2
- Aromatic Compound degradation: 10, 2
- Citric Acid Cycle: 9, 13
- Nitrogen metabolism: 9, 7
- Glycine and Serine Metabolism: 8, 9
- Tyrosine metabolism: 7, 3
- Vitamins and Cofactor Biosynthesis: 7, 5
- Alanine and Aspartate Metabolism: 7, 10
- Pentose phosphate pathway: 7, 7
- Amino acids and related molecules: 7, 5
- Aromatic Compounds Degradation, B Ketoadipate pathway: 6, 1
- Anaplerotic Reactions: 6, 8
- NAD Metabolism: 6, 5
- Lipids: 5, 3
- Pyruvate metabolism: 5, 5
- Amino Acid Metabolism: 5, 3
- Sulfur metabolism: 5, 4
- Central Metabolism: 5, 6
- Glutamate metabolism: 5, 4
- 4 hydroxyphenylacetate catabolism: 4, 3
- Pyrimidine metabolism: 4, 3
- Fatty Acid Degradation: 3, 4
- Riboflavin metabolism: 3, 3
- Lysine biosynthesis: 3, 2
- Nucleotide Metabolism: 3, 3
- TCA cycle: 3, 5
- Methylglyoxal Metabolism: 3, 2
- Other Amino Acid Metabolism: 3, 3
- Fatty Acid Metabolism: 3, 1
- Valine, leucine and isoleucine degradation: 3, 1
- Fatty acid activation: 3, 2
- Glyoxylate and dicarboxylate metabolism: 3, 2
- Glycine, serine, alanine, and threonine metabolism: 3, 2
- Butanoate metabolism: 2, 3
- Propanoate metabolism: 2, 7
- Nucleotides and nucleic acids: 2, 4
- Nucleotides: 2, 3
- Glycerolipid metabolism: 2, 3
- 1 2 Propanediol Catabolism: 2, 1
- Redox Metabolism: 2, 2
- Tryptophan metabolism: 2, 3
- Carbohydrates and related molecules: 2, 1
- Purine metabolism: 2, 1
- Alternate Carbon and Nitrogen source, Amines and Polyamines Metabolism: 2, 0
- Membrane bioenergetics: 2, 1
- Folate biosynthesis: 2, 2
- Polyprenyl Metabolism: 2, 1
- Energy Metabolism: 2, 0
- Glycine, serine and threonine metabolism: 2, 2
- Glutathione metabolism: 2, 1
- Biomass and maintenance functions: 2, 3
- Gluconeogenesis: 2, 1
- Respiration: 2, 2
- Ubiquinone and other terpenoid-quinone biosynthesis: 1, 1
- Benzoate degradation: 1, 1
- Urea cycle and metabolism of amino groups: 1, 1
- Aminosugars metabolism: 1, 0
- Transport of unknown mechanism: 1, 0
- Coenzymes and prosthetic groups: 1, 1
- IMP Biosynthesis: 1, 2
- Phenylalanine, tyrosine and tryptophan biosynthesis: 1, 2
- Transport, ABC system: 1, 0
- UTP/CTP de novo Synthesis: 1, 1
- Tetrahydrobiopterin: 1, 0
- Photosynthesis: 1, 0
- Galactose metabolism: 1, 0
- One carbon pool by folate: 1, 2
- Membrane Metabolism: 1, 0
- Calvin cycle/Pentose phosphate pathway: 1, 0
- Citrate cycle (TCA cycle): 1, 1
- Anaplerotic Pathway: 1, 0
- Respiratory chain: 1, 1
- Fructose and mannose metabolism: 1, 1
- Terpenoid backbone biosynthesis: 1, 1
- Inositol phosphate metabolism: 1, 0
- Nicotinate and nicotinamide metabolism: 1, 1
- Other: 1, 0
- Nitrite metabolism: 1, 1
- Homogentisate Pathway: 1, 1
- Vitamin B6 metabolism: 1, 1
- Pyridoxine Metabolism: 1, 1
- Pentose and glucuronate interconversions: 1, 0
- Oxidoreduction of electron transfer metabolites: 1, 1
- Phosphate and sulfur: 1, 1
- Lipopolysaccharide biosynthesis: 1, 0
- Cofactor and Prosthetic Group Metabolism: 1, 3
- Thiamine metabolism: 1, 1

Biomass reaction Biomass reaction: 0.000215957 10-Formyltetrahydrofolate + 0.497466 L-Alanine + 0.000215957 S-Adenosyl-L-methionine + 0.286451 L-Arginine + 0.233442 L-Asparagine + 0.233442 L-Aspartate + 52.4155 ATP + 0.00504062 Calcium + 0.00504062 Chloride + 0.000557809 Coenzyme A + 9.68419e-05 Co2+ + 0.129292 CTP + 0.000686609 Cu2+ + 0.0886878 L-Cysteine + 0.0253397 DATP + 0.0261638 DCTP + 0.0261638 DGTP + 0.0253397 DTTP + 0.000215957 Flavin adenine dinucleotide oxidized + 0.00650293 Fe2+ + 0.00756142 Fe3+ + 0.254849 L-Glutamine + 0.254849 L-Glutamate + 0.59329 Glycine + 0.208303 GTP + 47.0666 H2O + 0.0917461 L-Histidine + 0.281354 L-Isoleucine + 0.189029 Potassium + 0.436303 L-Leucine + 0.332324 L-Lysine + 0.148832 L-Methionine + 0.00840103 Magnesium + 0.000215957 5,10-Methylenetetrahydrofolate + 0.000669178 Mn2+ + 9.68419e-05 Menaquinol 8 + 0.00177318 Nicotinamide adenine dinucleotide + 0.000432883 Nicotinamide adenine dinucleotide phosphate + 0.179414 L-Phenylalanine + 0.214074 L-Proline + 0.000215957 Pyridoxal 5'-phosphate + 0.000215957 Riboflavin + 0.208977 L-Serine + 0.004201 Sulfate + 0.000215957 5,6,7,8-Tetrahydrofolate + 0.000215957 Thiamine diphosphate + 0.245675 L-Threonine + 0.0550478 L-Tryptophan + 0.133541 L-Tyrosine + 0.0968419 Undecaprenyl-diphospho-N-acetylmuramoyl-(N-acetylglucosamine)-L-ala-D-glu-meso-2,6-diaminopimeloyl-D-ala-D-ala + 0.139553 UTP + 0.409798 L-Valine + 0.000330231 Zinc => 52.2462 ADP + 52.2462 H+ + 52.242 Phosphate + 0.749462 Diphosphate